Organism: Pelecanoides urinatrix. Proteins placed by automatic annotation (unreviewed entries).

Sub-pathway: UDP-alpha-D-xylose from UDP-alpha-D-glucuronate
Step 1 of 1: UDP-glucuronate decarboxylase (EC 4.1.1.35). Genes: Uxs1 (PELURI_R14127, A0A7L3BFU7)
  UDP-alpha-D-glucuronate + H(+) = UDP-alpha-D-xylose + CO2 [RHEA:23916]

Pathway: UDP-alpha-D-xylose biosynthesis (nucleotide-sugar biosynthesis) in Pelecanoides urinatrix.
